Photosynthesis in Moorea producens PAL 8 15 08 1
Subsystem of EMBL GEMs Moorea producens PAL 8 15 08 1, a genome-scale metabolic model of Moorea producens PAL 8 15 08 1. It holds 3 reactions and 4 genes.
The model file names no subsystems; reactions are grouped by the subsystem or pathway that their identifiers have in BiGG, VMH, KEGG or MetaCyc, so a group may be only a fragment of its pathway.

- H+ + Nicotinamide adenine dinucleotide phosphate + 2 Reduced ferredoxin <=> Nicotinamide adenine dinucleotide phosphate - reduced + 2 Oxidized ferredoxin in the cytosol. Ferredoxin---NADP+ reductase (EC 1.18.1.2), no gene assigned.
- H+ + Nicotinamide adenine dinucleotide phosphate - reduced + 0.5 O2 => H2O + Nicotinamide adenine dinucleotide phosphate in the cytosol. Mehler reaction (EC 1.6.3.2), encoded by WP_070394670.1 or WP_070394671.1.
- Succinate [cytosol] + Plastoquinone [periplasm] => Fumarate [cytosol] + Plastoquinol [periplasm]. Succinate dehydrogenase (periplasm), encoded by WP_070391740.1 and WP_070396297.1.